Clusters of the STRING functional association network
Organism: Riemerella anatipestifer

Mixed, incl. Thioredoxin-like, and Bacterial SH3 domain homologues: yiaD-2, ykfC, AB406_1242, cirA, AB406_1245
Mixed, incl. TAT protein transport complex, and Hydrolase activity, hydrolyzing O-glycosyl compounds: mca, AB406_1068, bshC, AB406_1247, AB406_1347, tatA, AB406_1349, AB406_1350, ybbD, AB406_1353, AB406_1354, AB406_1355, AB406_1356, AB406_1474, AB406_1487, AB406_1758, tatC2
Mixed, incl. TAT protein transport complex, and Hydrolase activity, hydrolyzing O-glycosyl compounds: AB406_1068, AB406_1347, tatA, AB406_1349, AB406_1350, ybbD, AB406_1354, AB406_1355, AB406_1356, AB406_1487, AB406_1758, tatC2
TAT protein transport complex, and Lipopolysaccharide metabolic process: AB406_1068, AB406_1347, tatA, AB406_1349, AB406_1350, AB406_1758, tatC2
Mixed, incl. Glycosidase, and GNAT domain: ybbD, AB406_1354, AB406_1355, AB406_1356, AB406_1487
Mixed, incl. Glycosyl transferase 4-like, and Deacetylase activity: mca, bshC, AB406_1247, AB406_1353, AB406_1474
Mixed, incl. Glycerophospholipid metabolism, and Thioesterase-like superfamily: AB406_0325, AB406_0945, AB406_0947, AB406_0953, psd, cdsA, AB406_1360, AB406_1361, AB406_1363, gpsA, AB406_1491
Glycerophospholipid metabolism: AB406_0325, AB406_0953, psd, cdsA, AB406_1360, gpsA
Mixed, incl. Intracellular signal transduction, and Mechanosensitive ion channel activity: AB406_0557, AB406_0559, lptB, zraS, yfiC, todS, mprA, AB406_1040, prc, mscK, nreC, AB406_1422, AB406_1518, AB406_1519, AB406_1520, kup, fur, AB406_1555, AB406_1556, yycF, phoR, AB406_1559, ompR, kinD, rarA, AB406_2311, lgt, mscL, AB406_2314, zraR, norM
Mixed, incl. Intracellular signal transduction, and Establishment of protein localization to membrane: zraS, yfiC, todS, mprA, AB406_1040, nreC, AB406_1422, AB406_1555, AB406_1556, yycF, phoR, AB406_1559, ompR, kinD, rarA, AB406_2311, lgt, mscL, AB406_2314, zraR, norM
Intracellular signal transduction, and YceI-like domain: zraS, yfiC, todS, mprA, AB406_1040, nreC, AB406_1422, AB406_1555, AB406_1556, yycF, phoR, AB406_1559, ompR, kinD
Intracellular signal transduction, and Helix_turn_helix, Lux Regulon: todS, mprA, AB406_1040, nreC, AB406_1422, ompR, kinD
Mixed, incl. YceI-like domain, and Two-component regulatory system: AB406_1555, AB406_1556, yycF, phoR, AB406_1559
Mixed, incl. Protein carrier chaperone, and Alanine racemase, N-terminal: rarA, AB406_2311, lgt, mscL, AB406_2314, zraR, norM
Mixed, incl. Potassium transport, and Mechanosensitive ion channel MscS, C-terminal: AB406_0557, AB406_0559, lptB, prc, mscK, AB406_1518, AB406_1519, AB406_1520, kup, fur
Mixed, incl. Potassium transport, and Winged helix DNA-binding domain superfamily: AB406_1518, AB406_1519, AB406_1520, kup, fur
Mixed, incl. Mechanosensitive ion channel MscS, C-terminal, and PDZ domain: AB406_0557, AB406_0559, lptB, prc, mscK
Mixed, incl. Polyprenyl synthetase, and Penicillinase repressor: AB406_0270, sdsA, AB406_0272, AB406_0273, AB406_0274, yccS
Mixed, incl. Ubiquinone and other terpenoid-quinone biosynthesis, and Thiamine metabolism: ykfB, yhfT, mhpC, menD, thiL, AB406_1206, AB406_1207, AB406_1208, nifA, AB406_1211, rpoN, cat1, AB406_1598, sdaA, AB406_1600, AB406_1601, AB406_1602, ydiI, entC, ntcA, yvqK, thiN, AB406_1609, AB406_1610, AB406_1611, AB406_1612, menA, menB, rsgA, AB406_1951, AB406_1952, typA
Mixed, incl. Ubiquinone and other terpenoid-quinone biosynthesis, and Crp-type HTH domain: ykfB, yhfT, mhpC, menD, AB406_1598, sdaA, AB406_1600, AB406_1601, AB406_1602, ydiI, entC, ntcA, yvqK, AB406_1609, AB406_1610, AB406_1611, AB406_1612, menA, menB
Mixed, incl. Crp-type HTH domain, and Carbon-nitrogen lyase activity: AB406_1598, sdaA, AB406_1600, AB406_1601, AB406_1602, ntcA, yvqK
Ubiquinone and other terpenoid-quinone biosynthesis, and Enolase-like, N-terminal: ykfB, yhfT, ydiI, entC, menA, menB
Mixed, incl. Thiamine metabolism, and Thiolester hydrolase activity: thiL, AB406_1206, AB406_1207, AB406_1208, nifA, AB406_1211, rpoN, cat1, thiN, rsgA, AB406_1951, AB406_1952, typA
Thiamine metabolism, and Protein of unknown function DUF4153: thiL, AB406_1206, AB406_1207, AB406_1208, thiN, rsgA
Mostly uncharacterized, incl. Di-haem cytochrome c peroxidase, and Potassium ion transport: trmB, AB406_0597, AB406_0599, ccp, AB406_0601, AB406_0602, yheS, maf, AB406_0958, ccp-2, AB406_2276, AB406_2277, kefC, ywrO, AB406_2280, AB406_2281, rpoE-2, xapB, AB406_2284, AB406_2287, AB406_2289, rsmD
Mixed, incl. Potassium ion transport, and Sigma-70, region 4: kefC, ywrO, AB406_2280, AB406_2281, rpoE-2, xapB, AB406_2284, AB406_2287, AB406_2289, rsmD
Potassium ion transport, and Sigma-70, region 4: kefC, ywrO, AB406_2280, AB406_2281, rpoE-2
Mixed, incl. Alcohol catabolic process, and Di-haem cytochrome c peroxidase: AB406_0597, AB406_0599, ccp, AB406_0601, AB406_0602, yheS
Mixed, incl. tRNA threonylcarbamoyladenosine modification, and Potassium ion transport: tsaB, yhbX, tsaC, tsaD, eptA, AB406_2296, AB406_2297, AB406_2298, tsaE, ald, AB406_2301, AB406_2303, AB406_2304, ktrB, ktrA, AB406_2308, ywlC
Mixed, incl. Phosphoethanolamine transferase, and Acid phosphatase homologues: yhbX, eptA, AB406_2296, AB406_2297, AB406_2298, ald, AB406_2301
Potassium ion transport, and Telomere recombination: AB406_2303, AB406_2304, ktrB, ktrA, AB406_2308, ywlC
Mixed, incl. Horizontal gene transfer, and Sigma-70, region 4: AB406_0682, AB406_0720, AB406_0721, AB406_0722, AB406_0724, ctb, AB406_0727, comM, rpoE, AB406_1144, yjjG, AB406_1147, ykfA, AB406_1149
Mixed, incl. Horizontal gene transfer, and mRNA catabolic process: AB406_0682, AB406_0720, AB406_0721, AB406_0722, AB406_0724, ctb, AB406_0727, comM
Mixed, incl. Sigma-70, region 4, and Amino acid transport: rpoE, AB406_1144, yjjG, AB406_1147, ykfA, AB406_1149
Mostly uncharacterized, incl. Ferritin-like, and Nicotinate-nucleotide adenylyltransferase activity: aat, AB406_1175, AB406_1176, nhs, rmuC, dps, AB406_1284, AB406_1285, AB406_1287, AB406_1637, phnP, AB406_1639
Mixed, incl. Ferritin-like, and 50S ribosomal protein L30e-like: nhs, rmuC, dps, AB406_1284, AB406_1285, AB406_1287
Mixed, incl. Nicotinate-nucleotide adenylyltransferase activity, and Protein catabolic process: aat, AB406_1175, AB406_1176, AB406_1637, phnP, AB406_1639
Mixed, incl. Porphyrin and chlorophyll metabolism, and Cytochrome complex assembly: hemB, ccsA, AB406_0823, nrfA, AB406_0825, nrfH, AB406_0827, AB406_1102, AB406_1153, mepS, glnA, hemE, AB406_1250, hemC, hemA, AB406_1254, AB406_1255, AB406_1256, AB406_1257, hemH, AB406_1471, hemN, ung, AB406_1626, AB406_1628, AB406_1629, AB406_1630, AB406_1631, dcyD, lytG, hemL, tetA, AB406_1760, AB406_1761, corC, clpS, AB406_1770, AB406_1773, ccsA-2, hemN-2, AB406_2158
Mixed, incl. Porphyrin and chlorophyll metabolism, and LysM domain: hemB, AB406_1102, hemE, AB406_1250, hemC, hemA, AB406_1254, AB406_1255, AB406_1256, AB406_1257, hemH, hemN, ung, AB406_1626, AB406_1628, AB406_1629, AB406_1630, AB406_1631, dcyD, lytG, hemL, hemN-2, AB406_2158
Porphyrin and chlorophyll metabolism, and GLPGLI family protein: hemB, AB406_1102, hemE, AB406_1250, hemC, hemA, AB406_1254, AB406_1255, AB406_1256, AB406_1257, hemH, hemN, hemL, hemN-2, AB406_2158
